# Valine, leucine and isoleucine degradation - Lactobacillus paragasseri
KEGG pathway lpw00280
Organism: Lactobacillus paragasseri (Prokaryotes > Bacteria > Bacilli > Lactobacillus)
Derived from the reference map by orthology, which does not show that the pathway is active here.
Class: Metabolism > Amino acid metabolism

Reactions:
Acetyl-CoA <=> Acetoacetyl-CoA. 2 Acetyl-CoA <=> CoA + Acetoacetyl-CoA (R00238, EC 2.3.1.9). Catalysed by acetyl-CoA C-acetyltransferase: atoB (LpgJCM5343_13720).
Acetyl-CoA + Acetoacetyl-CoA => (S)-3-Hydroxy-3-methylglutaryl-CoA. (S)-3-Hydroxy-3-methylglutaryl-CoA + CoA <=> Acetyl-CoA + H2O + Acetoacetyl-CoA (R01978, EC 2.3.3.10). Catalysed by hydroxymethylglutaryl-CoA synthase: pksG (LpgJCM5343_13700).
(S)-3-Hydroxyisobutyrate <=> (S)-Methylmalonate semialdehyde. (S)-3-Hydroxyisobutyrate + NAD+ <=> (S)-Methylmalonate semialdehyde + NADH + H+ (R05066, EC 1.1.1.31). Catalysed by 3-hydroxyisobutyrate dehydrogenase: LpgJCM5343_09700.
